One carbon pool by folate - Curtobacterium aetherium
KEGG pathway cuf00670
Organism: Curtobacterium aetherium (Prokaryotes > Bacteria > Actinomycetota > Curtobacterium)
Projected from a reference pathway through KEGG orthologs, so not all of it need apply to this organism.
Only part of this genome's gene assignments is listed here.
Class: Metabolism > Metabolism of cofactors and vitamins

Reactions:
- L-Methionine => S-Adenosyl-L-methionine. Orthophosphate + Diphosphate + S-Adenosyl-L-methionine <=> ATP + L-Methionine + H2O (R00177, EC 2.5.1.6). Catalysed by S-adenosylmethionine synthetase: metK (KM842_04595).
- Tetrahydrofolate <=> 5,10-Methylenetetrahydrofolate. [Protein]-S8-aminomethyldihydrolipoyllysine + Tetrahydrofolate <=> Dihydrolipoylprotein + 5,10-Methylenetetrahydrofolate + Ammonia (R04125, EC 2.1.2.10). Catalysed by glycine cleavage system T protein (aminomethyltransferase): gcvT (KM842_09025).
- 5,10-Methenyltetrahydrofolate => Folinic acid. Folinic acid <=> 5,10-Methenyltetrahydrofolate + H2O (R02300, EC 2.1.2.10). Catalysed by glycine cleavage system T protein (aminomethyltransferase): gcvT.
- 10-Formyltetrahydrofolate => Tetrahydrofolate. 10-Formyltetrahydrofolate + H2O <=> Formate + Tetrahydrofolate (R00944, EC 3.5.1.10). Catalysed by formyltetrahydrofolate deformylase: purU (KM842_15090).
- 10-Formyltetrahydrofolate <=> Tetrahydrofolate. 10-Formyltetrahydrofolate + 1-(5'-Phosphoribosyl)-5-amino-4-imidazolecarboxamide <=> Tetrahydrofolate + 1-(5'-Phosphoribosyl)-5-formamido-4-imidazolecarboxamide (R04560, EC 2.1.2.3). Catalysed by phosphoribosylaminoimidazolecarboxamide formyltransferase / IMP cyclohydrolase: purH (KM842_14950).

Other genes on the map:
- gcvP (KM842_09015): glycine cleavage system P protein (glycine dehydrogenase) [K00281; EC 1.4.4.2]
- lpdA (KM842_05975): dihydrolipoyl dehydrogenase [K00382; EC 1.8.1.4]
- gcvH (KM842_09020): glycine cleavage system H protein [K02437]

Modules complete in this genome:
- Glycine cleavage system (M00621)
